Organism: Nocardioides marinus. Proteins placed by automatic annotation (unreviewed entries).

Sub-pathway: D-glyceraldehyde 3-phosphate and glycerone phosphate from D-glucose
Step 2 of 4: glucose-6-phosphate isomerase (EC 5.3.1.9). Genes: pgi (BKA05_001808, A0A7Y9YDN4)
  alpha-D-glucose 6-phosphate = beta-D-fructose 6-phosphate [RHEA:11816]
Step 3 of 4: diphosphate--fructose-6-phosphate 1-phosphotransferase (EC 2.7.1.90). Genes: pfp (BKA05_002127, A0A7Z0C3T6)
  beta-D-fructose 6-phosphate + diphosphate = beta-D-fructose 1,6-bisphosphate + phosphate + H(+) [RHEA:13613]
Step 4 of 4: fructose-bisphosphate aldolase (EC 4.1.2.13). Genes: BKA05_003232 (A0A7Y9YIK4)
  beta-D-fructose 1,6-bisphosphate = D-glyceraldehyde 3-phosphate + dihydroxyacetone phosphate [RHEA:14729]

Sub-pathway: D-glyceraldehyde 3-phosphate from glycerone phosphate
Step 1 of 1: triose-phosphate isomerase (EC 5.3.1.1). Genes: tpiA (BKA05_001813, A0A7Z0C2Q7)
  D-glyceraldehyde 3-phosphate = dihydroxyacetone phosphate [RHEA:18585]

Sub-pathway: pyruvate from D-glyceraldehyde 3-phosphate
Step 2 of 5: phosphoglycerate kinase (EC 2.7.2.3). Genes: pgk (BKA05_001814, A0A7Z0C4N3)
  (2R)-3-phosphoglycerate + ATP = (2R)-3-phospho-glyceroyl phosphate + ADP [RHEA:14801]
Step 3 of 5: phosphoglycerate mutase (2,3-diphosphoglycerate-dependent) (EC 5.4.2.11); phosphoglycerate mutase (2,3-diphosphoglycerate-independent) (EC 5.4.2.12). Genes: gpmA (BKA05_002929, A0A7Y9YGV4)
  (2R)-2-phosphoglycerate = (2R)-3-phosphoglycerate [RHEA:15901]
Step 4 of 5: phosphopyruvate hydratase (EC 4.2.1.11). Genes: eno (BKA05_002747, A0A7Y9YH96)
  (2R)-2-phosphoglycerate = phosphoenolpyruvate + H2O [RHEA:10164]
Step 5 of 5: pyruvate kinase (EC 2.7.1.40). Genes: BKA05_002052 (A0A7Z0C3R2)
  pyruvate + ATP = phosphoenolpyruvate + ADP + H(+) [RHEA:18157]

Pathway: glycolysis (carbohydrate degradation) in Nocardioides marinus.
